One subsystem of Path2Models BMID000000140616, a genome-scale metabolic model of Sulfobacillus acidophilus (strain ATCC 700253 / DSM 10332 / NAL): 1 reaction and 1 gene.
The model assigns no subsystems; reactions are grouped by the KEGG pathway of their KEGG reaction, so a group may be only a fragment of its pathway. Arrows are two-way because the pipeline did not curate directions.

1. GDPmannose:dolichyl-phosphate O-beta-D-mannosyltransferase, EC 2.4.1.83
   H(+) + GDP-alpha-D-mannose + Dolichyl phosphate <-> Dolichyl phosphate D-mannose + GDP(2-)  (intracellular)
   Genes: Sulac_2886

Subsystem: N-Glycan biosynthesis